Type IVB secretion/DNA transfer system in Erwiniaceae bacterium PD-1

Genome GCA_013285385.1 (Gammaproteobacteria); 1 of 7 orthologous groups present.

- DotG, Type IVB secretion/DNA transfer system protein DotG/IcmE, contains pentapeptide repeats (COG1357): PMPD1_0841 (QKJ85812.1, 845 aa), PMPD1_0842 (QKJ85813.1, 356 aa)
Not found in this genome: DotC (COG6034), DotD (COG6035), DotE (COG6036), DotF (COG6037), DotH (COG6038), DotN (COG6039)
